Organism: Loigolactobacillus rennini DSM 20253. Proteins placed by automatic annotation (unreviewed entries).

Sub-pathway: D-glyceraldehyde 3-phosphate and acetaldehyde from 2-deoxy-alpha-D-ribose 1-phosphate
Step 2 of 2: deoxyribose-phosphate aldolase (EC 4.1.2.4). Genes: deoC (FC24_GL001681, A0A0R2CZC0), deoC (FC24_GL001468, A0A0R2D0X9)
  2-deoxy-D-ribose 5-phosphate = D-glyceraldehyde 3-phosphate + acetaldehyde [RHEA:12821]

Pathway: 2-deoxy-D-ribose 1-phosphate degradation (carbohydrate degradation) in Loigolactobacillus rennini DSM 20253.
